Peptide metabolism in Odoribacter splanchnicus ERR1203973
Subsystem of AGORA2 Odoribacter splanchnicus ERR1203973, a genome-scale metabolic model of Odoribacter splanchnicus ERR1203973, version 2.01. It holds 18 reactions and 5 genes.
Reactions are grouped by the subsystem they have in other AGORA2 strains.

1. Hydrolysis of L-alanyl-L-aspartate, EC 3.4.11.23
   L-alanyl-L-aspartate + H2O ⇌ L-alanine + L-aspartate  (cytoplasm)
   Genes: ERR1203973.contigs.RAST.CDS.2573 or ERR1203973.contigs.RAST.CDS.789 or ERR1203973.contigs.RAST.CDS.724 or ERR1203973.contigs.RAST.CDS.3034 or ERR1203973.contigs.RAST.CDS.2055

2. Hydrolysis of L-alanyl-L-glutamine, EC 3.4.11.23
   L-alanyl-L-glutamine + H2O ⇌ L-alanine + L-glutamine  (cytoplasm)
   Genes: ERR1203973.contigs.RAST.CDS.2573 or ERR1203973.contigs.RAST.CDS.789 or ERR1203973.contigs.RAST.CDS.724 or ERR1203973.contigs.RAST.CDS.3034 or ERR1203973.contigs.RAST.CDS.2055

3. Hydrolysis of L-alanyl-L-glutamate, EC 3.4.11.23
   L-alanyl-L-glutamate + H2O ⇌ L-alanine + L-glutamate  (cytoplasm)
   Genes: ERR1203973.contigs.RAST.CDS.789 or ERR1203973.contigs.RAST.CDS.2573 or ERR1203973.contigs.RAST.CDS.724 or ERR1203973.contigs.RAST.CDS.3034 or ERR1203973.contigs.RAST.CDS.2055

4. Hydrolysis of L-alanylglycine, EC 3.4.11.23
   L-alanylglycine + H2O ⇌ L-alanine + Glycine  (cytoplasm)
   Genes: ERR1203973.contigs.RAST.CDS.789 or ERR1203973.contigs.RAST.CDS.2573 or ERR1203973.contigs.RAST.CDS.724 or ERR1203973.contigs.RAST.CDS.3034 or ERR1203973.contigs.RAST.CDS.2055

5. Hydrolysis of L-alanyl-L-histidine, EC 3.4.11.23
   L-alanyl-L-histidine + H2O ⇌ L-alanine + L-histidine  (cytoplasm)
   Genes: ERR1203973.contigs.RAST.CDS.2573 or ERR1203973.contigs.RAST.CDS.789 or ERR1203973.contigs.RAST.CDS.724 or ERR1203973.contigs.RAST.CDS.2055 or ERR1203973.contigs.RAST.CDS.3034

6. Hydrolysis of L-alanyl-L-leucine, EC 3.4.11.23
   L-alanyl-L-leucine + H2O ⇌ L-alanine + L-leucine  (cytoplasm)
   Genes: ERR1203973.contigs.RAST.CDS.789 or ERR1203973.contigs.RAST.CDS.2573 or ERR1203973.contigs.RAST.CDS.724 or ERR1203973.contigs.RAST.CDS.3034 or ERR1203973.contigs.RAST.CDS.2055

7. Hydrolysis of L-alanyl-L-threonine, EC 3.4.11.23
   L-alanyl-L-threonine + H2O ⇌ L-alanine + L-threonine  (cytoplasm)
   Genes: ERR1203973.contigs.RAST.CDS.2573 or ERR1203973.contigs.RAST.CDS.789 or ERR1203973.contigs.RAST.CDS.724 or ERR1203973.contigs.RAST.CDS.2055 or ERR1203973.contigs.RAST.CDS.3034

8. Hydrolysis of L-methionyl-L-alanine, EC 3.4.11.23
   H2O + L-methionyl-L-alanine ⇌ L-alanine + L-methionine  (cytoplasm)
   Genes: ERR1203973.contigs.RAST.CDS.2573 or ERR1203973.contigs.RAST.CDS.789 or ERR1203973.contigs.RAST.CDS.724 or ERR1203973.contigs.RAST.CDS.3034 or ERR1203973.contigs.RAST.CDS.2055

9. Hydrolysis of Glycyl-L-methionine, EC 3.4.11.23
   Glycyl-L-methionine + H2O ⇌ Glycine + L-methionine  (cytoplasm)
   Genes: ERR1203973.contigs.RAST.CDS.789 or ERR1203973.contigs.RAST.CDS.2573 or ERR1203973.contigs.RAST.CDS.724 or ERR1203973.contigs.RAST.CDS.2055 or ERR1203973.contigs.RAST.CDS.3034

10. Hydrolysis of Glycyl-L-asparagine, EC 3.4.11.23
   Glycyl-L-asparagine + H2O ⇌ L-asparagine + Glycine  (cytoplasm)
   Genes: ERR1203973.contigs.RAST.CDS.789 or ERR1203973.contigs.RAST.CDS.2573 or ERR1203973.contigs.RAST.CDS.724 or ERR1203973.contigs.RAST.CDS.2055 or ERR1203973.contigs.RAST.CDS.3034

11. Hydrolysis of Glycyl-L-aspartate, EC 3.4.11.23
   Glycyl-L-aspartate + H2O ⇌ L-aspartate + Glycine  (cytoplasm)
   Genes: ERR1203973.contigs.RAST.CDS.2573 or ERR1203973.contigs.RAST.CDS.789 or ERR1203973.contigs.RAST.CDS.724 or ERR1203973.contigs.RAST.CDS.3034 or ERR1203973.contigs.RAST.CDS.2055

12. Hydrolysis of Glycyl-L-glutamine, EC 3.4.11.23
   Glycyl-L-glutamine + H2O ⇌ L-glutamine + Glycine  (cytoplasm)
   Genes: ERR1203973.contigs.RAST.CDS.789 or ERR1203973.contigs.RAST.CDS.2573 or ERR1203973.contigs.RAST.CDS.724 or ERR1203973.contigs.RAST.CDS.2055 or ERR1203973.contigs.RAST.CDS.3034

13. Hydrolysis of Glycyl-L-glutamate, EC 3.4.11.23
   Glycyl-L-glutamate + H2O ⇌ L-glutamate + Glycine  (cytoplasm)
   Genes: ERR1203973.contigs.RAST.CDS.789 or ERR1203973.contigs.RAST.CDS.2573 or ERR1203973.contigs.RAST.CDS.724 or ERR1203973.contigs.RAST.CDS.2055 or ERR1203973.contigs.RAST.CDS.3034

14. Hydrolysis of Glycylleucine, EC 3.4.11.2
   Glycylleucine + H2O ⇌ Glycine + L-leucine  (cytoplasm)
   Genes: ERR1203973.contigs.RAST.CDS.789 or ERR1203973.contigs.RAST.CDS.2573 or ERR1203973.contigs.RAST.CDS.724 or ERR1203973.contigs.RAST.CDS.3034 or ERR1203973.contigs.RAST.CDS.2055

15. Hydrolysis of Glycylphenylalanine, EC 3.4.11.2
   Glycylphenylalanine + H2O ⇌ Glycine + L-phenylalanine  (cytoplasm)
   Genes: ERR1203973.contigs.RAST.CDS.2573 or ERR1203973.contigs.RAST.CDS.789 or ERR1203973.contigs.RAST.CDS.724 or ERR1203973.contigs.RAST.CDS.2055 or ERR1203973.contigs.RAST.CDS.3034

16. Hydrolysis of Prolylglycine, EC 3.4.13.18
   Glycylproline + H2O ⇌ Glycine + L-proline  (cytoplasm)
   Genes: ERR1203973.contigs.RAST.CDS.2573 or ERR1203973.contigs.RAST.CDS.789 or ERR1203973.contigs.RAST.CDS.724 or ERR1203973.contigs.RAST.CDS.3034 or ERR1203973.contigs.RAST.CDS.2055

17. Hydrolysis of Glycyl-L-tyrosine, EC 3.4.11.23
   Glycyl-L-tyrosine + H2O ⇌ Glycine + L-tyrosine  (cytoplasm)
   Genes: ERR1203973.contigs.RAST.CDS.2573 or ERR1203973.contigs.RAST.CDS.789 or ERR1203973.contigs.RAST.CDS.724 or ERR1203973.contigs.RAST.CDS.3034 or ERR1203973.contigs.RAST.CDS.2055

18. Gly-Cys aminopeptidase
   Gly-Cys + H2O → L-cysteine + Glycine  (cytoplasm)
   Genes: ERR1203973.contigs.RAST.CDS.2573 or ERR1203973.contigs.RAST.CDS.789 or ERR1203973.contigs.RAST.CDS.724 or ERR1203973.contigs.RAST.CDS.3034 or ERR1203973.contigs.RAST.CDS.2055